Phytoene biosynthesis in Krasilnikovia cinnamomea

Class: Carotenoid biosynthesis. Proteins placed by automatic annotation (unreviewed entries).

Other members. Genes: EV385_2630 (A0A4Q7ZK11)
